UMP biosynthesis via de novo pathway in Stenotrophomonas daejeonensis

Class: Pyrimidine metabolism. Proteins placed by automatic annotation (unreviewed entries).

Sub-pathway: (S)-dihydroorotate from bicarbonate
Step 1 of 3: carbamoyl-phosphate synthase (glutamine-hydrolyzing) (EC 6.3.5.5); glutaminase (EC 3.5.1.2). Genes: carA (ABB34_03175, A0A0R0ECF6)
  hydrogencarbonate + L-glutamine + 2 ATP + H2O = carbamoyl phosphate + L-glutamate + 2 ADP + phosphate + 2 H(+) [RHEA:18633]
  L-glutamine + H2O = L-glutamate + NH4(+) [RHEA:15889]
Step 1 of 3: carbamoyl-phosphate synthase (glutamine-hydrolyzing) (EC 6.3.5.5); carbamoyl-phosphate synthase (ammonia) (EC 6.3.4.16). Genes: carB (ABB34_12460, A0A0R0E146)
  hydrogencarbonate + L-glutamine + 2 ATP + H2O = carbamoyl phosphate + L-glutamate + 2 ADP + phosphate + 2 H(+) [RHEA:18633]
  hydrogencarbonate + NH4(+) + 2 ATP = carbamoyl phosphate + 2 ADP + phosphate + 2 H(+) [RHEA:18029]
Step 2 of 3: aspartate carbamoyltransferase (EC 2.1.3.2). Genes: pyrB (ABB34_00795, A0A0R0E1Q0)
  carbamoyl phosphate + L-aspartate = N-carbamoyl-L-aspartate + phosphate + H(+) [RHEA:20013]

Sub-pathway: orotate from (S)-dihydroorotate (quinone route)
Step 1 of 1: dihydroorotate dehydrogenase (quinone) (EC 1.3.5.2). Genes: pyrD (ABB34_07230, A0A0R0DWM6)
  (S)-dihydroorotate + a quinone = orotate + a quinol [RHEA:30187]

Sub-pathway: UMP from orotate
Step 1 of 2: orotate phosphoribosyltransferase (EC 2.4.2.10). Genes: pyrE (ABB34_01595, A0A0R0ECY7)
  orotidine 5'-phosphate + diphosphate = orotate + 5-phospho-alpha-D-ribose 1-diphosphate [RHEA:10380]
Step 2 of 2: orotidine-5'-phosphate decarboxylase (EC 4.1.1.23). Genes: pyrF (ABB34_05335, A0A0R0DZA8)
  orotidine 5'-phosphate + H(+) = UMP + CO2 [RHEA:11596]
